Tetrahydrofolylpolyglutamate biosynthesis in Aspergillus flavus NRRL3357

Class: Cofactor biosynthesis. Proteins placed by automatic annotation (unreviewed entries).

Member: tetrahydrofolate synthase (EC 6.3.2.17). Genes: F9C07_4907 (A0A7G5K145), F9C07_2250816 (A0A7U2MSJ6)
  (6S)-5,6,7,8-tetrahydrofolyl-(gamma-L-Glu)(n) + L-glutamate + ATP = (6S)-5,6,7,8-tetrahydrofolyl-(gamma-L-Glu)(n+1) + ADP + phosphate + H(+) [RHEA:10580]
Member: UDP-N-acetylmuramate--L-alanine ligase (EC 6.3.2.8). Genes: F9C07_2058653 (A0A7U2MS44)
  UDP-N-acetyl-alpha-D-muramate + L-alanine + ATP = UDP-N-acetyl-alpha-D-muramoyl-L-alanine + ADP + phosphate + H(+) [RHEA:23372]
Member: dihydrofolate synthase (EC 6.3.2.12). Genes: F9C07_2282044 (B8NA25)
  7,8-dihydropteroate + L-glutamate + ATP = 7,8-dihydrofolate + ADP + phosphate + H(+) [RHEA:23584]
